One subsystem of EMBL GEMs Caldisericum exile AZM16c01, a genome-scale metabolic model of Caldisericum exile AZM16c01: 4 reactions and 1 gene.
The model file names no subsystems; reactions are grouped by the subsystem or pathway that their identifiers have in BiGG, VMH, KEGG or MetaCyc, so a group may be only a fragment of its pathway.

1. 4 hydroxyphenylacetate 3 monooxygenase FADH2, EC 1.14.14.9
   Flavin adenine dinucleotide reduced + O2 + 4-Hydroxyphenylacetate → Flavin adenine dinucleotide oxidized + H2O + 3-4-Dihydroxyphenylacetate  (cytosol)

2. 3 4 dihydroxyphenylacetate 2 3 dioxygenase, EC 1.13.11.15
   O2 + 3-4-Dihydroxyphenylacetate → H+ + 2-Hydroxy-5-carboxymethylmuconate-Semialdehyde  (cytosol)

3. 5 carboxymethyl 2 hydroxymuconate delta isomerase, EC 5.3.3.10
   5-Carboxymethyl-2-hydroxymuconate → 5-Carboxy-2-oxohept-3-enedioate  (cytosol)

4. 5 carboxy 2 oxohept 3 enedioate decarboxylation
   H+ + 5-Carboxy-2-oxohept-3-enedioate → CO2 + 2-Hydroxyhepta-2-4-dienedioate  (cytosol)
   Genes: WP_014453991.1

Subsystem: 4 hydroxyphenylacetate catabolism